L-cysteine biosynthesis in Neorhizobium alkalisoli

Class: Amino-acid biosynthesis. Proteins placed by automatic annotation (unreviewed entries).

Sub-pathway: L-cysteine from L-serine
Step 1 of 2: serine O-acetyltransferase (EC 2.3.1.30). Genes: FHW37_107233 (A0A561QHR1)
  L-serine + acetyl-CoA = O-acetyl-L-serine + CoA [RHEA:24560]
